# Cell cycle organisation > mitosis and meiosis > metaphase to anaphase transition > Anaphase-Promoting Complex/Cyclosome (APC/C)-dependent ubiquitination > APC/C E3 ubiquitin protein ligase complex > arc lamp subcomplex > component APC7

Organism: Oropetium thomaeum
Source: MapMan bin assignment (PLAZA 5.0)

Genes assigned to this bin (1):
- Ot_Chr5_g02928

Identifier: 13.3.3.1.1.2.3
Parent bin: Cell cycle organisation > mitosis and meiosis > metaphase to anaphase transition > Anaphase-Promoting Complex/Cyclosome (APC/C)-dependent ubiquitination > APC/C E3 ubiquitin protein ligase complex > arc lamp subcomplex
